Thiamine diphosphate biosynthesis in Centropus unirufus

Class: Cofactor biosynthesis. Proteins placed by automatic annotation (unreviewed entries).

Sub-pathway: thiamine diphosphate from thiamine
Step 1 of 1. Genes: Tpk1 (CENUNI_R12728, A0A7K4ZV24)
  thiamine + UTP = thiamine diphosphate + UMP + H(+) [RHEA:79423]
